L-phenylalanine biosynthesis in Belnapia rosea

Class: Amino-acid biosynthesis. Proteins placed by automatic annotation (unreviewed entries).

Sub-pathway: phenylpyruvate from prephenate
Step 1 of 1: prephenate dehydratase (EC 4.2.1.51). Genes: SAMN04487779_102343 (A0A1G7B6R6)
  prephenate + H(+) = 3-phenylpyruvate + CO2 + H2O [RHEA:21648]
